L-lysine biosynthesis via DAP pathway in Paraburkholderia bryophila

Class: Amino-acid biosynthesis. Proteins placed by automatic annotation (unreviewed entries).

Sub-pathway: (S)-tetrahydrodipicolinate from L-aspartate
Step 1 of 4: aspartate kinase (EC 2.7.2.4). Genes: GGD40_004197 (A0A7Y9WQH3)
  L-aspartate + ATP = 4-phospho-L-aspartate + ADP [RHEA:23776]
Step 2 of 4: aspartate-semialdehyde dehydrogenase (EC 1.2.1.11). Genes: asd (GGD40_006000, A0A7Y9W863)
  L-aspartate 4-semialdehyde + phosphate + NADP(+) = 4-phospho-L-aspartate + NADPH + H(+) [RHEA:24284]
Step 3 of 4: 4-hydroxy-tetrahydrodipicolinate synthase (EC 4.3.3.7). Genes: dapA (GGD40_004104, A0A7Y9WPA3), dapA (GGD40_006700, A0A7Y9WTY3), GGD40_005798 (A0A7Z0BB95)
  L-aspartate 4-semialdehyde + pyruvate = (2S,4S)-4-hydroxy-2,3,4,5-tetrahydrodipicolinate + H2O + H(+) [RHEA:34171]
Step 4 of 4: 4-hydroxy-tetrahydrodipicolinate reductase (EC 1.17.1.8). Genes: dapB (GGD40_003091, A0A7Y9WN69)
  (S)-2,3,4,5-tetrahydrodipicolinate + NADP(+) + H2O = (2S,4S)-4-hydroxy-2,3,4,5-tetrahydrodipicolinate + NADPH + H(+) [RHEA:35331]
  (S)-2,3,4,5-tetrahydrodipicolinate + NAD(+) + H2O = (2S,4S)-4-hydroxy-2,3,4,5-tetrahydrodipicolinate + NADH + H(+) [RHEA:35323]

Sub-pathway: LL-2,6-diaminopimelate from (S)-tetrahydrodipicolinate (succinylase route)
Step 1 of 3: 2,3,4,5-tetrahydropyridine-2,6-dicarboxylate N-succinyltransferase (EC 2.3.1.117). Genes: dapD (GGD40_004244, A0A7Y9WR03)
  (S)-2,3,4,5-tetrahydrodipicolinate + succinyl-CoA + H2O = (S)-2-succinylamino-6-oxoheptanedioate + CoA [RHEA:17325]
Step 3 of 3: succinyl-diaminopimelate desuccinylase (EC 3.5.1.18). Genes: dapE (GGD40_004242, A0A7Y9WQK5)
  N-succinyl-(2S,6S)-2,6-diaminopimelate + H2O = (2S,6S)-2,6-diaminopimelate + succinate [RHEA:22608]

Sub-pathway: DL-2,6-diaminopimelate from LL-2,6-diaminopimelate
Step 1 of 1: diaminopimelate epimerase (EC 5.1.1.7). Genes: dapF (GGD40_002430, A0A7Y9WMI7)
  (2S,6S)-2,6-diaminopimelate = meso-2,6-diaminopimelate [RHEA:15393]

Sub-pathway: L-lysine from DL-2,6-diaminopimelate
Step 1 of 1: diaminopimelate decarboxylase (EC 4.1.1.20). Genes: lysA (GGD40_005748, A0A7Y9WSX3), lysA (GGD40_002854, A0A7Z0B815)
  meso-2,6-diaminopimelate + H(+) = L-lysine + CO2 [RHEA:15101]
